Gut microbiome atlas model msp_0165: Cysteine and methionine metabolism
Organism: unclassified Lachnospiraceae (metagenomic species pangenome msp_0165)
37 reactions.
The model file names no subsystems; reactions are grouped by the subsystem or pathway that their identifiers have in BiGG, VMH, KEGG or MetaCyc, so a group may be only a fragment of its pathway.

reaction | equation | compartment | EC | gene rule | PMID
rxn00423: serine O-acetyltransferase | Acetyl-CoA + L-Serine => CoA + O-Acetyl-L-serine | cytosol | 2.3.1.30 | - | -
rxn00649: O3-Acetyl-L-serine acetate-lyase (adding hydrogen sulfide) | H2S + O-Acetyl-L-serine => Acetate + H+ + L-Cysteine | cytosol | 2.5.1.47, 2.5.1.65, 4.2.99.8 | - | -
rxn02302: O-Acetyl-L-homoserine succinate-lyase (adding cysteine) | L-Cysteine + O-Acetyl-L-homoserine <=> Acetate + Cystathionine | cytosol | 2.5.1.49, 4.2.99.9 | - | -
rxn00566: L-Cysteine L-homocysteine-lyase (deaminating) | H2O + L-Cysteine => NH3 + Pyruvate + H2S | cytosol | 4.1.99.1, 4.4.1.1, 4.4.1.8 | - | -
rxn01735: L-Cystine Lysteine-lyase (deaminating) | H2O + L-Cystine <=> NH3 + Pyruvate + Thiocysteine | cytosol | 4.4.1.1, 4.4.1.8 | - | -
rxn00952: O-Acetyl-L-homoserine acetate-lyase (adding methanethiol) | H2S + O-Acetyl-L-homoserine => Acetate + H+ + Homocysteine | cytosol | 2.5.1.49, 4.2.99.8, 4.2.99.10 | - | -
rxn00141: S-Adenosyl-L-homocysteine hydrolase | Adenosine + Homocysteine => H2O + S-Adenosyl-homocysteine | cytosol | 3.3.1.1 | - | -
rxn00143: S-Adenosyl-L-homocysteine homocysteinylribohydrolase | H2O + S-Adenosyl-homocysteine <=> Adenine + S-Ribosylhomocysteine | cytosol | 3.2.2.9 | - | -
rxn01021: Methylthioadenosine methylthioribohydrolase | H2O + 5-Methylthioadenosine <=> Adenine + 5-Methylthio-D-ribose | cytosol | 3.2.2.16, 3.2.2.9 | - | -
rxn01022: 5'-Methylthioadenosine:orthophosphate | Phosphate + H+ + 5-Methylthioadenosine <=> Adenine + methylthioribose-1-phosphate | cytosol | 2.4.2.28 | - | -
rxn03057: 5-Methylthio-5-deoxy-D-ribose-1-phosphate ketol-isomerase | methylthioribose-1-phosphate <=> methylthioribulose-1-phosphate | cytosol | 5.3.1.23 | - | -
rxn05104: S-Methyl-5-thio-D-ribulose-1-phosphate hydro-lyase | methylthioribulose-1-phosphate => H2O + 2,3-diketo5-methylthio-1-phosphopentane | cytosol | 4.2.1.109 | - | -
rxn05105: 2,3-diketo-5-methylthiopentyl-1-phosphate enolase | 2,3-diketo5-methylthio-1-phosphopentane <=> H+ + 2-Hydroxy-3-keto-5-methylthiopentenyl-1-phosphate | cytosol | 3.1.3.77 | - | -
rxn05106: 2-hydroxy-3-keto-5-methylthiopentenyl-1-phosphate phophatase | H2O + 2-Hydroxy-3-keto-5-methylthiopentenyl-1-phosphate => Phosphate + H+ + 1,2-dihydroxy-3-keto-5-methylthiopentene | cytosol | 3.1.3.77 | - | -
rxn05092: 1,2-dihydroxy-5-(methylthio)pent-1-en-3-one:oxygen oxidoreductase | O2 + 1,2-dihydroxy-3-keto-5-methylthiopentene => Formate + H+ + 4-methylthio 2-oxobutyrate | cytosol | 1.13.11.54 | - | -
rxn05108: 2-keto-4-methylthiobutyrate transamination | L-Glutamate + 4-methylthio 2-oxobutyrate <=> 2-Oxoglutarate + L-Methionine | cytosol | 2.6.1.5, 2.6.1.57 | - | -
rxn00647: L-Cysteine:2-oxoglutarate aminotransferase | 2-Oxoglutarate + L-Cysteine <=> L-Glutamate + Mercaptopyruvate | cytosol | 2.6.1.3, 2.6.1.1 | - | -
rxn01757: L-Cysteate:2-oxoglutarate aminotransferase | 2-Oxoglutarate + L-Cysteate <=> L-Glutamate + 3-Sulfopyruvate | cytosol | 2.6.1.1 | - | -
rxn01906: 3-Sulfino-L-alanine:2-oxoglutarate aminotransferase | L-Glutamate + 3-Sulfinopyruvate => 2-Oxoglutarate + 3-Sulfinoalanine | cytosol | 2.6.1.1 | - | -
rxn04934: (R)-2-hydroxyacid:NAD+ oxidoreductase | NADH + H+ + 3-Sulfopyruvate => NAD + (2R)-3-Sulfolactate | cytosol | 1.1.1.272 | - | -
rxn02228: 3-Mercaptolactate:NAD+ oxidoreductase | NADH + H+ + Mercaptopyruvate => NAD + 3-Mercaptolactate | cytosol | 1.1.1.27 | - | -
rxn00126: ATP:L-methione S-adenosyltransferase | H2O + ATP + L-Methionine <=> Phosphate + PPi + S-Adenosyl-L-methionine | cytosol | 2.5.1.6 | - | -
rxn00127: S-Adenosyl-L-methionine carboxy-lyase | S-Adenosyl-L-methionine + H+ => CO2 + S-Adenosylmethioninamine | cytosol | 4.1.1.50 | - | -
rxn01406: S-Adenosylmethioninamine:putrescine 3-aminopropyltransferase | Putrescine + S-Adenosylmethioninamine => H+ + 5-Methylthioadenosine + Spermidine | cytosol | 2.5.1.16 | - | -
rxn02061: S-Adenosylmethioninamine:putrescine 3-aminopropyltransferase | Spermidine + S-Adenosylmethioninamine => H+ + 5-Methylthioadenosine + Spermine | cytosol | 2.5.1.16, 2.5.1.22 | - | -
rxn06799: S-Adenosyl-L-methionine:DNA (cytosine-5-)-methyltransferase | S-Adenosyl-L-methionine + DNA cytosine => S-Adenosyl-homocysteine + H+ + DNA 5-methylcytosine | cytosol | 2.1.1.37 | - | -
rxn00456: L-Methionine methanethiol-lyase (deaminating) | H2O + L-Methionine <=> NH3 + 2-Oxobutyrate + MTTL | cytosol | 4.4.1.11 | - | -
rxn00693: 5-Methyltetrahydrofolate:L-homocysteine S-methyltransferase | 5-Methyltetrahydrofolate + Homocysteine => L-Methionine + Tetrahydrofolate | cytosol | 2.1.1.13, 2.1.1.14 | - | -
rxn03052: 5-Methyltetrahydropteroyltri-L-glutamate:L-homocysteine | 5-Methyltetrahydropteroyltri-L-glutamate + Homocysteine => L-Methionine + Tetrahydropteroyltri-L-glutamate | cytosol | 2.1.1.14 | - | -
rxn05957: O-Succinyl-L-homoserine succinate-lyase (adding cysteine) | H2S + O-Succinyl-L-homoserine => Succinate + H+ + Homocysteine | cytosol | 2.5.1.48, 4.2.99.9, 2.5.1.- | - | -
rxn00426: L-Serine hydro-lyase (deaminating) | L-Serine <=> H2O + Dehydroalanine | cytosol | 4.3.1.17 | - | -
rxn01303: Acetyl-CoA:L-homoserine O-acetyltransferase | Acetyl-CoA + L-Homoserine => CoA + O-Acetyl-L-homoserine | cytosol | 2.3.1.31 | - | -
rxn06078: O-Acetyl-L-homoserine acetate-lyase (adding methanethiol) | H2S2O3 + O-Acetyl-L-homoserine + trdrd => Acetate + Sulfite + Homocysteine + trdox | cytosol | 2.5.1.49 | - | -
rxn01304: Succinyl-CoA:L-homoserine O-succinyltransferase | Succinyl-CoA + L-Homoserine => CoA + O-Succinyl-L-homoserine | cytosol | 2.3.1.46 | - | -
rxn00740: O-Succinyl-L-homoserine succinate-lyase (adding cysteine) | H2O + O-Succinyl-L-homoserine => NH3 + Succinate + H+ + 2-Oxobutyrate | cytosol | 2.5.1.48, 4.2.99.9 | - | -
rxn01365: D-Cysteine sulfide-lyase (deaminating) | H2O + D-Cysteine => NH3 + Pyruvate + H2S | cytosol | 4.4.1.15 | - | -
rxn06077: L-methionine:oxidized-thioredoxin S-oxidoreductase | L-Methionine S-oxide + trdrd => H2O + L-Methionine + trdox | cytosol | 1.8.4.13, 1.8.4.14 | - | -